Organism: Legionella santicrucis. Proteins placed by automatic annotation (unreviewed entries).

Member: thymidylate synthase (EC 2.1.1.45). Genes: thyA (Lsan_0356, A0A0W0ZEI2)
  dUMP + (6R)-5,10-methylene-5,6,7,8-tetrahydrofolate = 7,8-dihydrofolate + dTMP [RHEA:12104]

Pathway: dTTP biosynthesis (pyrimidine metabolism) in Legionella santicrucis.
